Organism: Amphiprion ocellaris. Proteins placed by automatic annotation (unreviewed entries).

Sub-pathway: pyruvate from L-alanine
Step 1 of 1: alanine transaminase (EC 2.6.1.2). Genes: ENSAOCG00000011170.2 (A0A3Q1B1L2), ENSAOCG00000011267.2 (A0A3Q1B3I2), ENSAOCG00000014126.2 (A0A3Q1B907), RXRB (A0A3Q1BAN9), NUDT22 (A0A3Q1BBN4), ENSAOCG00000017764.2 (A0A3Q1BX10)
  L-alanine + 2-oxoglutarate = pyruvate + L-glutamate [RHEA:19453]

Pathway: L-alanine degradation via transaminase pathway (amino-acid degradation) in Amphiprion ocellaris.
